Carbohydrate-active enzymes of one genome, by CAZy family (locus or protein name [GenBank protein]).
Glycoside Hydrolases (GH) in 3 proteins; GlycosylTransferases (GT) in 25 proteins; Carbohydrate Esterases (CE) in 1 proteins; Carbohydrate-Binding Modules (CBM) in 1 proteins

GH23
  CV727_04125 [QDY59238.1]
GH23+CBM50
  CV727_07790 [QDY59872.1]
GH33
  CV727_03590 [QDY59146.1]
GT2
  CV727_07170 [QDY59769.1]
GT4
  CV727_01780 [QDY58856.1]
GT8
  CV727_01395 [QDY58793.1]
  CV727_06890 [QDY59718.1]
  CV727_06575 [QDY59666.1]
  CV727_00600 [QDY58650.1]
  CV727_07760 [QDY59866.1]
GT9
  CV727_02695 (WaaF) [QDY58990.1]
  CV727_06210 (WaaC) [QDY59602.1]
  CV727_01055 [QDY58727.1]
  CV727_05305 [QDY59439.1]
GT11
  CV727_07210 (fragment) [QDY59776.1]
  CV727_07215 (fragment) [QDY59777.1]
GT19
  CV727_05195 [QDY59420.1]
GT25
  CV727_04990 [QDY59387.1]
  CV727_04875 [QDY59365.1]
GT28
  CV727_02880 (MurG) [QDY59023.1]
GT30
  CV727_02070 [QDY58889.1]
GT51
  CV727_03685 [QDY59164.1]
GT82
  CV727_06520 [QDY59656.1]
GT119
  CV727_04580 [QDY59986.1]
  CV727_07850 [QDY59884.1]
GT121
  CV727_05550 [QDY59484.1]
GTnc
  CV727_05985 [QDY59558.1]
  CV727_01060 [QDY58728.1]
CE11
  CV727_05620 [QDY59496.1]

This is Helicobacter pylori B136A.